Organism: Oryza sativa Japonica Group
Source: MapMan bin assignment (MapMan store resource 541)

Genes assigned to this bin (1):
- LOC4335625 (violaxanthin de-epoxidase, chloroplastic)

MapMan bin: Secondary metabolism > terpenoids > carotenoid biosynthesis > xanthophylls > violaxanthin de-epoxidase (VDE)
Identifier: 9.1.6.2.2
Parent bin: Secondary metabolism > terpenoids > carotenoid biosynthesis > xanthophylls
